MapMan bin: Protein homeostasis > ubiquitin-proteasome system > ubiquitin-fold protein conjugation > Cullin-based ubiquitylation complexes > CUL4-DDB1 E3 ubiquitin ligase complexes > COP10-DET1 module > E2 conjugating enzyme variant component COP10
Species: Citrus clementina
Database: MapMan bin assignment (PLAZA 5.0)
Identifier: 19.2.2.8.3.3.1
Parent bin: Protein homeostasis > ubiquitin-proteasome system > ubiquitin-fold protein conjugation > Cullin-based ubiquitylation complexes > CUL4-DDB1 E3 ubiquitin ligase complexes > COP10-DET1 module

Genes assigned to this bin (1):
- LOC18051179 (constitutive photomorphogenesis protein 10)
